# Defa20
Organism: Mus musculus (translated from human by orthology)
Identifier: Q45VN2
Protein name: Alpha-defensin 20

Regulation collected from pathway and interaction resources:
1. Nod2 (Nucleotide-binding oligomerization domain-containing protein 2) activates Defa20 [Macrophage; PMID 15479689]
2. Cebpa (CCAAT/enhancer-binding protein alpha) induces transcription of Defa20 [DoRothEA-A, ExTRI, HTRI, HTRIdb, NTNU.Curated, TRRUST, DoRothEA confidence A; PMID 10706719]
3. Ctnnb1 (Catenin beta-1) induces transcription of Defa20 [TFactS; PMID 12782598]
4. E2f4 (Transcription factor E2F4) regulates transcription of Defa20 [HTRIdb; PMID 17531812]
5. Tcf4 induces transcription of Defa20 [TRRUST, DoRothEA confidence D; PMID 19221600]
6. Binding partners, no direction known: Defa20 [HINT, HPRD, InnateDB; PMID 17088326, 19589339, 2006422, 22573326, 22722251, 25782105, 29858013, 2997278, 30658057, 4056036]; Defa23 [HINT, HPRD; PMID 2006422, 2997278, 4056036]; Defa24 [HINT, HPRD; PMID 2006422, 2997278, 4056036]; Defa3 [HINT, HPRD; PMID 2006422, 2997278, 4056036]; Defa34 [HINT, HPRD; PMID 2006422, 2997278, 4056036]; Defa5 [HINT, HPRD; PMID 2006422, 2997278, 4056036]; Defcr20 [HINT, HPRD; PMID 2006422, 2997278, 4056036]; Pfdn1 [HPRD, SPIKE; PMID 16169070]